A KEGG organism pathway
Organism: Pseudomonas agarici (Prokaryotes > Bacteria > other Gammaproteobacteria > Pseudomonas)
Genes are placed on KEGG's reference pathway by orthology. The organism may not use every step.
Only part of this genome's gene assignments is listed here.

## Interactions and regulation (reference wiring, genes placed by orthology)
Key: -> activation, -| inhibition, => induced expression, =| repressed expression, --- binding, -+- dissociation, ..> indirect effect, -/- lost interaction, ... state change.
AWM79_18815 [mcp] -> AWM79_08280 [cheB] (phosphorylation)
AWM79_08280 [cheB] -| AWM79_18815 [mcp] (demethylation)
AWM79_10355 [sagS] -> AWM79_08365 [hptB] (phosphorylation)

## Genes
AWM79_10520: cytochrome C oxidase Cbb3 [K00404; EC 7.1.1.9]
AWM79_16680: ubiquinol-cytochrome c reductase iron-sulfur subunit [K00411; EC 7.1.1.8]
AWM79_05275: acetyl-CoA acetyltransferase [K00626; EC 2.3.1.9]
AWM79_19135: acetyl-CoA acetyltransferase [K00626; EC 2.3.1.9]
glnD (AWM79_04140): [protein-PII] uridylyltransferase [K00990; EC 2.7.7.59]
AWM79_16345: alkaline phosphatase [K01113; EC 3.1.3.1]
AWM79_16995: alkaline phosphatase [K01113; EC 3.1.3.1]
AWM79_16470: glutaminase A [K01425; EC 3.5.1.2]
ampC (AWM79_04890): beta-lactamase class C [K01467; EC 3.5.2.6]
AWM79_17770: K+-transporting ATPase subunit F [K01545]
AWM79_02835: Short chain fatty acid transporter [K02106]
AWM79_18780: serine--pyruvate aminotransferase [K02106]
AWM79_06440: type II and III secretion system protein RhcC2 [K02280]
fliA (AWM79_08300): RNA polymerase sigma factor FliA [K02405]
AWM79_01580: two-component system response regulator [K02658]
AWM79_22695: transcriptional regulator [K02667]
AWM79_18815: chemotaxis protein [K03406]
AWM79_08280: chemotaxis response regulator protein-glutamate methylesterase [K03412; EC 3.1.1.61, 3.5.1.44]
AWM79_08035: carbon storage regulator [K03563]
AWM79_12810: peptide ABC transporter substrate-binding protein [K07165]
AWM79_10790: histidine kinase [K07649; EC 2.7.13.3]
AWM79_09815: LuxR family transcriptional regulator [K07690]
glnG (AWM79_15050): two-component system, NtrC family, nitrogen regulation response regulator GlnG [K07712]
AWM79_07125: hypothetical protein [K07794]
AWM79_15935: amino acid ABC transporter ATP-binding protein [K10004; EC 7.4.2.1]
AWM79_05065: C4-dicarboxylate ABC transporter permease [K11690]
AWM79_16455: histidine kinase [K15011; EC 2.7.13.3]
AWM79_10355: hybrid sensor histidine kinase/response regulator [K20973; EC 2.7.13.3]
AWM79_08365: histidine kinase [K20976]
AWM79_04660: RNA polymerase subunit sigma [K23514]
AWM79_08985: phosphotyrosine protein phosphatase [K25307; EC 3.1.3.48]

This pathway is Two-component system - Pseudomonas agarici.
KEGG pathway pagb02020
Class: Environmental Information Processing > Signal transduction

Two-component signal transduction systems enable bacteria to sense, respond, and adapt to changes in their environment or in their intracellular state. Each two-component system consists of a sensor protein-histidine kinase (HK) and a response regulator (RR). In the prototypical two-component pathway, the sensor HK phosphorylates its own conserved His residue in response to a signal(s) in the environment. Subsequently, the phosphoryl group of HK is transferred onto a specific Asp residue on the RR. The activated RR can then effect changes in cellular physiology, often by regulating gene expression. Two-component pathways thus often enable cells to sense and respond to stimuli by inducing changes in transcription.
